Glycerophospholipid metabolism in Lactobacillus plantarum ZJ316 (part 1 of 2)
Subsystem of AGORA2 Lactobacillus plantarum ZJ316, a genome-scale metabolic model of Lactobacillus plantarum ZJ316, version 2.01. It holds 177 reactions and 74 genes.
Reactions are grouped by the subsystem they have in other AGORA2 strains.

1. 1,3-propanediol dehydrogenase, reversible (13PPDHr), EC 1.1.1.202
   3-Hydroxypropanal + H+ + NADH <-> Propane-1,3-diol + NAD+  (cytoplasm)
   Genes: C7M33_RS03850 [WP_003644879.1] or ZJ316_RS13970 or ZJ316_RS13970 or C7M33_RS03850 [WP_003644879.1]

2. 14-methyl-hexa-decanoyl-ACP[acyl-carrier-protein] transferase (AIHPDCOATA), EC 2.3.1.180
   14-methyl-hexa-decanoyl-ACP + CoA <-> acyl carrier protein + fa12coa,Anteiso-C17:0 CoA Anteisoheptadecanoyl-CoA  (cytoplasm)
   Genes: ZJ316_RS08050

3. 2-methylbutanoyl-CoA[acyl-carrier-protein] transferase (2MBCOATA), EC 2.3.1.180
   2-methylbutanoyl-CoA(4-) + acyl carrier protein <-> 2-methylbutanoyl-ACP,2-methylbutyryl-ACP + CoA  (cytoplasm)
   Genes: ZJ316_RS08050

4. 12-methyl-tetra-decanoyl-ACP[acyl-carrier-protein] transferase (AIPDCOATA), EC 2.3.1.180
   12-methyl-tetra-decanoyl-ACP + CoA <-> acyl carrier protein + fa4coa,Anteiso-C15:0 CoA Anteisopentadecanoyl-CoA  (cytoplasm)
   Genes: ZJ316_RS08050

5. 2-methylpropionyl-CoA[acyl-carrier-protein] transferase (IBCOATA), EC 2.3.1.180
   acyl carrier protein + isobutyryl-CoA(4-) <-> 2-methylpropionyl-ACP,isobutyryl-ACP + CoA  (cytoplasm)
   Genes: ZJ316_RS08050

6. 14-methyl-pentadecanoyl-ACP[acyl-carrier-protein] transferase (IHDCOATA), EC 2.3.1.180
   14-methyl-pentadecanoyl-ACP + CoA <-> acyl carrier protein + fa6coa,Iso-C16:0 CoA Isohexadecanoyl-CoA  (cytoplasm)
   Genes: ZJ316_RS08050

7. 15-methyl-hexa-decanoyl-ACP[acyl-carrier-protein] transferase (IHPDCOATA), EC 2.3.1.180
   15-methyl-hexa-decanoyl-ACP + CoA <-> acyl carrier protein + fa11coa, Iso-C17:0 CoA Isoheptadecanoyl-CoA  (cytoplasm)
   Genes: ZJ316_RS08050

8. 13-methyl-tetra-decanoyl-ACP[acyl-carrier-protein] transferase (IPDCOATA), EC 2.3.1.180
   13-methyl-tetra-decanoyl-ACP + CoA <-> acyl carrier protein + fa3coa,Iso-C15:0 CoA Isopentadecanoyl-CoA  (cytoplasm)
   Genes: ZJ316_RS08050

9. 12-methyl-tridecanoyl-ACP[acyl-carrier-protein] transferase (ITDCOATA), EC 2.3.1.180
   12-methyl-tridecanoyl-ACP + CoA <-> acyl carrier protein + fa1coa,Iso-C14:0 CoA Isotetradecanoyl-CoA  (cytoplasm)
   Genes: ZJ316_RS08050

10. 3-methylbutanoyl-CoA[acyl-carrier-protein] transferase (IVCOATA), EC 2.3.1.180
   acyl carrier protein + Isovaleryl-CoA <-> 3-methylbutanoyl-ACP,isovaleryl-ACP + CoA  (cytoplasm)
   Genes: ZJ316_RS08050

11. Malonyl CoAacyl carrier protein S malonyltransferase (MACPMT)
   acyl carrier protein + Malonyl-CoA -> CoA + Malonyl-[acyl-carrier protein]  (cytoplasm)
   Genes: ZJ316_RS08050

12. hexadecanoyl-ACP[acyl-carrier-protein] transferase (PMTCOATA), EC 2.3.1.180
   CoA + Palmitoyl-ACP (n-C16:0ACP) <-> acyl carrier protein + Palmitoyl-CoA (n-C16:0CoA)  (cytoplasm)
   Genes: ZJ316_RS08050

13. stearyl-ACP[acyl-carrier-protein] transferase (STCOATA), EC 2.3.1.180
   CoA + Octadecanoyl-ACP (n-C18:0ACP) <-> acyl carrier protein + Stearoyl-CoA (n-C18:0CoA)  (cytoplasm)
   Genes: ZJ316_RS08050

14. tetradecanoyl-ACP[acyl-carrier-protein] transferase (TDCOATA), EC 2.3.1.180
   CoA + Myristoyl-ACP (n-C14:0ACP) <-> acyl carrier protein + Tetradecanoyl-CoA (n-C14:0CoA)  (cytoplasm)
   Genes: ZJ316_RS08050

15. myristoyl-1-acylglycerol-3-phosphate O-acyltransferase (ACOAAGPAT140), EC 2.3.1.51
   1-tetradecanoyl-sn-glycerol 3-phosphate + Tetradecanoyl-CoA (n-C14:0CoA) -> CoA + 1,2-ditetradecanoyl-sn-glycerol 3-phosphate  (cytoplasm)
   Genes: ZJ316_RS09640 or C7M33_RS14935 [WP_003645630.1]

16. CDP-diacylglycerol synthetase (n-C14:0) (DASYN140), EC 2.7.7.41
   CTP + H+ + 1,2-ditetradecanoyl-sn-glycerol 3-phosphate -> CDP-1,2-ditetradecanoylglycerol + Diphosphate  (cytoplasm)
   Genes: C7M33_RS14885 [WP_003640734.1] or ZJ316_RS09590

17. Phosphatidylglycerol synthase (n-C14:0) (PGSA140), EC 2.7.8.5
   CDP-1,2-ditetradecanoylglycerol + Glycerol 3-phosphate -> CMP + H+ + Phosphatidylglycerophosphate (ditetradecanoyl, n-C14:0)  (cytoplasm)
   Genes: pgsA [WP_003641502.1] or ZJ316_RS11025

18. phosphatidylglycerol phosphate phosphatase (n-C14:0) (PGPP140), EC 3.1.3.27
   H2O + Phosphatidylglycerophosphate (ditetradecanoyl, n-C14:0) -> Phosphatidylglycerol (ditetradecanoyl, n-C14:0) + phosphate  (cytoplasm)
   Genes: WP_003645558.1

19. myristoyl-cardiolipin synthase (CLPNS140), EC 2.7.8.-
   2 Phosphatidylglycerol (ditetradecanoyl, n-C14:0) <-> cardiolipin (tetratetradecanoyl, n-C14:0) + Glycerol  (cytoplasm)
   Genes: ZJ316_RS14875

20. palmitoyl-cardiolipin synthase (CLPNS160), EC 2.7.8.-
   2 Phosphatidylglycerol (dihexadecanoyl, n-C16:0) <-> cardiolipin (tetrahexadecanoyl, n-C16:0) + Glycerol  (cytoplasm)
   Genes: ZJ316_RS14875

21. stearoyl-cardiolipin synthase (CLPNS180), EC 2.7.8.-
   2 Phosphatidylglycerol (dioctadecanoyl, n-C18:0) <-> cardiolipin (tetraoctadecanoyl, n-C18:0) + Glycerol  (cytoplasm)
   Genes: ZJ316_RS14875

22. anteisopentadecanoyl-cardiolipin synthase (CLPNSAI15), EC 2.7.8.-
   2 Phosphatidylglycerol (12-methyl-tetradecanoyl, anteiso-C15) <-> cardiolipin (12-methyl-tetradecanoyl, anteiso-C15) + Glycerol  (cytoplasm)
   Genes: ZJ316_RS14875

23. anteisoheptadecanoyl-cardiolipin synthase (CLPNSAI17), EC 2.7.8.-
   2 Phosphatidylglycerol (14-methyl-hexadecanoyl, anteiso-C17) <-> cardiolipin (14-methyl-hexadecanoyl, anteiso-C17) + Glycerol  (cytoplasm)
   Genes: ZJ316_RS14875

24. isotetradecanoyl-cardiolipin synthase (CLPNSI14), EC 2.7.8.-
   2 Phosphatidylglycerol (12-methyltridecanoyl, iso-C14) <-> cardiolipin (12-methyl-tridecanoyl, iso-C14) + Glycerol  (cytoplasm)
   Genes: ZJ316_RS14875

25. isopentadecanoyl-cardiolipin synthase (CLPNSI15), EC 2.7.8.-
   2 Phosphatidylglycerol (13-methyltetradecanoyl, iso-C15) <-> cardiolipin (13-methyl-tetradecanoyl, iso-C15) + Glycerol  (cytoplasm)
   Genes: ZJ316_RS14875

26. isohexadecanoyl-cardiolipin synthase (CLPNSI16), EC 2.7.8.-
   2 Phosphatidylglycerol (14-methylpentadecanoyl, iso-C16) <-> cardiolipin (14-methyl-pentadecanoyl, iso-C16) + Glycerol  (cytoplasm)
   Genes: ZJ316_RS14875

27. isoheptadecanoyl-cardiolipin synthase (CLPNSI17), EC 2.7.8.-
   2 Phosphatidylglycerol (15-methyl-hexadecanoyl, iso-C17) <-> cardiolipin (15-methyl-hexadecanoyl, iso-C17) + Glycerol  (cytoplasm)
   Genes: ZJ316_RS14875

28. cardiolipin synthase (CLS)
   2 Phosphatidylglycerol <-> cardiolipin + Glycerol  (cytoplasm)
   Genes: WP_003646392.1 or WP_015379711.1

29. Glycerol Kinase (GLYK), EC 2.7.1.30
   ATP + Glycerol -> ADP + Glycerol 3-phosphate + H+  (cytoplasm)
   Genes: WP_015379759.1 or ZJ316_RS02695 or WP_003645802.1 or ZJ316_RS04275

30. glycerol-3-phosphate acyltransferase (C12:0) (G3PAT120), EC 2.3.1.15
   Dodecanoyl-ACP (n-C12:0ACP) + Glycerol 3-phosphate -> 1-acyl-sn-glycerol 3-phosphate(2-) + acyl carrier protein  (cytoplasm)
   Genes: WP_024272607.1 or (ZJ316_RS08750 and ZJ316_RS07830)

31. 1-tetradecanoyl-sn-glycerol 3-phosphate O-acyltransferase (n-C12:0) (AGPAT120), EC 2.3.1.51
   1-acyl-sn-glycerol 3-phosphate(2-) + Dodecanoyl-ACP (n-C12:0ACP) -> acyl carrier protein + 1,2-didodecanoyl-sn-glycerol 3-phosphate  (cytoplasm)
   Genes: C7M33_RS14935 [WP_003645630.1] or ZJ316_RS09640

32. CDP-diacylglycerol synthetase (n-C12:0) (DASYN120), EC 2.7.7.41
   CTP + H+ + 1,2-didodecanoyl-sn-glycerol 3-phosphate -> CDP-1,2-didodecanoylglycerol + Diphosphate  (cytoplasm)
   Genes: ZJ316_RS09590 or C7M33_RS14885 [WP_003640734.1]

33. Phosphatidylglycerol synthase (n-C12:0) (PGSA120), EC 2.7.8.5
   CDP-1,2-didodecanoylglycerol + Glycerol 3-phosphate -> CMP + H+ + Phosphatidylglycerophosphate (didodecanoyl, n-C12:0)  (cytoplasm)
   Genes: ZJ316_RS11025 or pgsA [WP_003641502.1]

34. phosphatidylglycerol phosphate phosphatase (n-C14:0) (PGPP120), EC 3.1.3.27
   H2O + Phosphatidylglycerophosphate (didodecanoyl, n-C12:0) -> Phosphatidylglycerol (didodecanoyl, n-C12:0) + phosphate  (cytoplasm)
   Genes: WP_003645558.1

35. Lysophospholipase L1 (2-acylglycerophosphotidate, n-C12:0) (LPLIPAL1A120), EC 3.1.1.5
   1-acyl-sn-glycerol 3-phosphate(2-) + H2O -> laurate + Glycerol 3-phosphate + H+  (cytoplasm)
   Genes: ZJ316_RS13475

36. glycerol-3-phosphate acyltransferase (C14:0) (G3PAT140), EC 2.3.1.15
   Glycerol 3-phosphate + Myristoyl-ACP (n-C14:0ACP) -> 1-tetradecanoyl-sn-glycerol 3-phosphate + acyl carrier protein  (cytoplasm)
   Genes: WP_024272607.1 or (ZJ316_RS07830 and ZJ316_RS08750)

37. 1-tetradecanoyl-sn-glycerol 3-phosphate O-acyltransferase (n-C14:0) (AGPAT140), EC 2.3.1.51
   1-tetradecanoyl-sn-glycerol 3-phosphate + Myristoyl-ACP (n-C14:0ACP) -> acyl carrier protein + 1,2-ditetradecanoyl-sn-glycerol 3-phosphate  (cytoplasm)
   Genes: C7M33_RS14935 [WP_003645630.1] or ZJ316_RS09640

38. Lysophospholipase L1 (2-acylglycerophosphotidate, n-C14:0) (LPLIPAL1A140), EC 3.1.1.5
   1-tetradecanoyl-sn-glycerol 3-phosphate + H2O -> Glycerol 3-phosphate + H+ + tetradecanoate (n-C14:0)  (cytoplasm)
   Genes: ZJ316_RS13475

39. glycerol-3-phosphate acyltransferase (C14:1) (G3PAT141), EC 2.3.1.15
   Glycerol 3-phosphate + cis-tetradec-7-enoyl-[acyl-carrier protein] (n-C14:1) -> 1-tetradec-7-enoyl-sn-glycerol 3-phosphate + acyl carrier protein  (cytoplasm)
   Genes: WP_024272607.1 or (ZJ316_RS08750 and ZJ316_RS07830)

40. 1-tetradec-7-enoyl-sn-glycerol 3-phosphate O-acyltransferase (n-C14:1) (AGPAT141), EC 2.3.1.51
   1-tetradec-7-enoyl-sn-glycerol 3-phosphate + cis-tetradec-7-enoyl-[acyl-carrier protein] (n-C14:1) -> acyl carrier protein + 1,2-ditetradec-7-enoyl-sn-glycerol 3-phosphate  (cytoplasm)
   Genes: ZJ316_RS09640 or C7M33_RS14935 [WP_003645630.1]

41. CDP-diacylglycerol synthetase (n-C14:1) (DASYN141), EC 2.7.7.41
   CTP + H+ + 1,2-ditetradec-7-enoyl-sn-glycerol 3-phosphate -> CDP-1,2-ditetradec-7-enoylglycerol + Diphosphate  (cytoplasm)
   Genes: C7M33_RS14885 [WP_003640734.1] or ZJ316_RS09590

42. Phosphatidylglycerol synthase (n-C14:1) (PGSA141), EC 2.7.8.5
   CDP-1,2-ditetradec-7-enoylglycerol + Glycerol 3-phosphate -> CMP + H+ + Phosphatidylglycerophosphate (ditetradec-7-enoyl, n-C14:1)  (cytoplasm)
   Genes: ZJ316_RS11025 or pgsA [WP_003641502.1]

43. phosphatidylglycerol phosphate phosphatase (n-C14:1) (PGPP141), EC 3.1.3.27
   H2O + Phosphatidylglycerophosphate (ditetradec-7-enoyl, n-C14:1) -> Phosphatidylglycerol (ditetradec-7-enoyl, n-C14:1) + phosphate  (cytoplasm)
   Genes: WP_003645558.1

44. Lysophospholipase L1 (2-acylglycerophosphotidate, n-C14:1) (LPLIPAL1A141), EC 3.1.1.5
   1-tetradec-7-enoyl-sn-glycerol 3-phosphate + H2O -> Glycerol 3-phosphate + H+ + tetradecenoate (n-C14:1)  (cytoplasm)
   Genes: ZJ316_RS13475

45. glycerol-3-phosphate acyltransferase (C16:0) (G3PAT160), EC 2.3.1.15
   Glycerol 3-phosphate + Palmitoyl-ACP (n-C16:0ACP) -> 1-hexadecanoyl-sn-glycerol 3-phosphate + acyl carrier protein  (cytoplasm)
   Genes: WP_024272607.1 or (ZJ316_RS08750 and ZJ316_RS07830)

46. palmitoyl-1-acylglycerol-3-phosphate O-acyltransferase (ACOAAGPAT160), EC 2.3.1.51
   1-hexadecanoyl-sn-glycerol 3-phosphate + Palmitoyl-CoA (n-C16:0CoA) -> CoA + 1,2-dihexadecanoyl-sn-glycerol 3-phosphate  (cytoplasm)
   Genes: ZJ316_RS09640 or C7M33_RS14935 [WP_003645630.1]

47. CDP-diacylglycerol synthetase (n-C16:0) (DASYN160), EC 2.7.7.41
   CTP + H+ + 1,2-dihexadecanoyl-sn-glycerol 3-phosphate -> CDP-1,2-dihexadecanoylglycerol + Diphosphate  (cytoplasm)
   Genes: ZJ316_RS09590 or C7M33_RS14885 [WP_003640734.1]

48. Phosphatidylglycerol synthase (n-C16:0) (PGSA160), EC 2.7.8.5
   CDP-1,2-dihexadecanoylglycerol + Glycerol 3-phosphate -> CMP + H+ + Phosphatidylglycerophosphate (dihexadecanoyl, n-C16:0)  (cytoplasm)
   Genes: ZJ316_RS11025 or pgsA [WP_003641502.1]

49. phosphatidylglycerol phosphate phosphatase (n-C16:0) (PGPP160), EC 3.1.3.27
   H2O + Phosphatidylglycerophosphate (dihexadecanoyl, n-C16:0) -> Phosphatidylglycerol (dihexadecanoyl, n-C16:0) + phosphate  (cytoplasm)
   Genes: WP_003645558.1

50. 1-hexadecanoyl-sn-glycerol 3-phosphate O-acyltransferase (n-C16:0) (AGPAT160), EC 2.3.1.51
   1-hexadecanoyl-sn-glycerol 3-phosphate + Palmitoyl-ACP (n-C16:0ACP) -> acyl carrier protein + 1,2-dihexadecanoyl-sn-glycerol 3-phosphate  (cytoplasm)
   Genes: C7M33_RS14935 [WP_003645630.1] or ZJ316_RS09640

51. Lysophospholipase L1 (2-acylglycerophosphotidate, n-C16:0) (LPLIPAL1A160), EC 3.1.1.5
   1-hexadecanoyl-sn-glycerol 3-phosphate + H2O -> Glycerol 3-phosphate + H+ + Hexadecanoate (n-C16:0)  (cytoplasm)
   Genes: ZJ316_RS13475

52. glycerol-3-phosphate acyltransferase (C16:1) (G3PAT161), EC 2.3.1.15
   Glycerol 3-phosphate + cis-hexadec-9-enoyl-[acyl-carrier protein] (n-C16:1) -> 1-hexadec-9-enoyl-sn-glycerol 3-phosphate + acyl carrier protein  (cytoplasm)
   Genes: WP_024272607.1 or (ZJ316_RS07830 and ZJ316_RS08750)

53. 1-hexadec-7-enoyl-sn-glycerol 3-phosphate O-acyltransferase (n-C16:1) (AGPAT161), EC 2.3.1.51
   1-hexadec-9-enoyl-sn-glycerol 3-phosphate + cis-hexadec-9-enoyl-[acyl-carrier protein] (n-C16:1) -> acyl carrier protein + 1,2-dihexadec-9-enoyl-sn-glycerol 3-phosphate  (cytoplasm)
   Genes: ZJ316_RS09640 or C7M33_RS14935 [WP_003645630.1]

54. CDP-diacylglycerol synthetase (n-C16:1) (DASYN161), EC 2.7.7.41
   CTP + H+ + 1,2-dihexadec-9-enoyl-sn-glycerol 3-phosphate -> CDP-1,2-dihexadec-9-enoylglycerol + Diphosphate  (cytoplasm)
   Genes: C7M33_RS14885 [WP_003640734.1] or ZJ316_RS09590

55. Phosphatidylglycerol synthase (n-C16:1) (PGSA161), EC 2.7.8.5
   CDP-1,2-dihexadec-9-enoylglycerol + Glycerol 3-phosphate -> CMP + H+ + Phosphatidylglycerophosphate (dihexadec-9-enoyl, n-C16:1)  (cytoplasm)
   Genes: pgsA [WP_003641502.1] or ZJ316_RS11025

56. phosphatidylglycerol phosphate phosphatase (n-C16:1) (PGPP161), EC 3.1.3.27
   H2O + Phosphatidylglycerophosphate (dihexadec-9-enoyl, n-C16:1) -> Phosphatidylglycerol (dihexadec-9-enoyl, n-C16:1) + phosphate  (cytoplasm)
   Genes: WP_003645558.1

57. Lysophospholipase L1 (2-acylglycerophosphotidate, n-C16:1) (LPLIPAL1A161), EC 3.1.1.5
   1-hexadec-9-enoyl-sn-glycerol 3-phosphate + H2O -> Glycerol 3-phosphate + H+ + Hexadecenoate (n-C16:1)  (cytoplasm)
   Genes: ZJ316_RS13475

58. glycerol-3-phosphate acyltransferase (C18:0) (G3PAT180), EC 2.3.1.15
   Glycerol 3-phosphate + Octadecanoyl-ACP (n-C18:0ACP) -> 1-octadecanoyl-sn-glycerol 3-phosphate + acyl carrier protein  (cytoplasm)
   Genes: WP_024272607.1 or (ZJ316_RS07830 and ZJ316_RS08750)

59. stearoyl-1-acylglycerol-3-phosphate O-acyltransferase (ACOAAGPAT180), EC 2.3.1.51
   1-octadecanoyl-sn-glycerol 3-phosphate + Stearoyl-CoA (n-C18:0CoA) -> CoA + 1,2-dioctadecanoyl-sn-glycerol 3-phosphate  (cytoplasm)
   Genes: C7M33_RS14935 [WP_003645630.1] or ZJ316_RS09640

60. CDP-diacylglycerol synthetase (n-C18:0) (DASYN180), EC 2.7.7.41
   CTP + H+ + 1,2-dioctadecanoyl-sn-glycerol 3-phosphate -> CDP-1,2-dioctadecanoylglycerol + Diphosphate  (cytoplasm)
   Genes: C7M33_RS14885 [WP_003640734.1] or ZJ316_RS09590

61. Phosphatidylglycerol synthase (n-C18:0) (PGSA180), EC 2.7.8.5
   CDP-1,2-dioctadecanoylglycerol + Glycerol 3-phosphate -> CMP + H+ + Phosphatidylglycerophosphate (dioctadecanoyl, n-C18:0)  (cytoplasm)
   Genes: ZJ316_RS11025 or pgsA [WP_003641502.1]

62. phosphatidylglycerol phosphate phosphatase (n-C18:0) (PGPP180), EC 3.1.3.27
   H2O + Phosphatidylglycerophosphate (dioctadecanoyl, n-C18:0) -> Phosphatidylglycerol (dioctadecanoyl, n-C18:0) + phosphate  (cytoplasm)
   Genes: WP_003645558.1

63. Phosphatidylserine syntase (n-C18:0) (PSSA180), EC 2.7.8.8
   CDP-1,2-dioctadecanoylglycerol + L-serine -> CMP + H+ + phosphatidylserine (dioctadecanoyl, n-C18:0)  (cytoplasm)

64. Phosphatidylserine decarboxylase (n-C18:0) (PSD180), EC 4.1.1.65
   H+ + phosphatidylserine (dioctadecanoyl, n-C18:0) -> CO2 + phosphatidylethanolamine (dioctadecanoyl, n-C18:0)  (cytoplasm)

65. 1-octadecanoyl-sn-glycerol 3-phosphate O-acyltransferase (n-C18:0) (AGPAT180), EC 2.3.1.51
   1-octadecanoyl-sn-glycerol 3-phosphate + Octadecanoyl-ACP (n-C18:0ACP) -> acyl carrier protein + 1,2-dioctadecanoyl-sn-glycerol 3-phosphate  (cytoplasm)
   Genes: ZJ316_RS09640 or C7M33_RS14935 [WP_003645630.1]

66. Lysophospholipase L1 (2-acylglycerophosphotidate, n-C18:0) (LPLIPAL1A180), EC 3.1.1.5
   1-octadecanoyl-sn-glycerol 3-phosphate + H2O -> Glycerol 3-phosphate + H+ + octadecanoate (n-C18:0)  (cytoplasm)
   Genes: ZJ316_RS13475

67. glycerol-3-phosphate acyltransferase (C18:1) (G3PAT181), EC 2.3.1.15
   Glycerol 3-phosphate + cis-octadec-11-enoyl-[acyl-carrier protein] (n-C18:1) -> 1-octadec-11-enoyl-sn-glycerol 3-phosphate + acyl carrier protein  (cytoplasm)
   Genes: WP_024272607.1 or (ZJ316_RS08750 and ZJ316_RS07830)

68. 1-octadec-7-enoyl-sn-glycerol 3-phosphate O-acyltransferase (n-C18:1) (AGPAT181), EC 2.3.1.51
   1-octadec-11-enoyl-sn-glycerol 3-phosphate + cis-octadec-11-enoyl-[acyl-carrier protein] (n-C18:1) -> acyl carrier protein + 1,2-dioctadec-11-enoyl-sn-glycerol 3-phosphate  (cytoplasm)
   Genes: C7M33_RS14935 [WP_003645630.1] or ZJ316_RS09640

69. CDP-diacylglycerol synthetase (n-C18:1) (DASYN181), EC 2.7.7.41
   CTP + H+ + 1,2-dioctadec-11-enoyl-sn-glycerol 3-phosphate -> CDP-1,2-dioctadec-11-enoylglycerol + Diphosphate  (cytoplasm)
   Genes: C7M33_RS14885 [WP_003640734.1] or ZJ316_RS09590

70. Phosphatidylglycerol synthase (n-C18:1) (PGSA181), EC 2.7.8.5
   CDP-1,2-dioctadec-11-enoylglycerol + Glycerol 3-phosphate -> CMP + H+ + Phosphatidylglycerophosphate (dioctadec-11-enoyl, n-C18:1)  (cytoplasm)
   Genes: ZJ316_RS11025 or pgsA [WP_003641502.1]

71. phosphatidylglycerol phosphate phosphatase (n-C18:1) (PGPP181), EC 3.1.3.27
   H2O + Phosphatidylglycerophosphate (dioctadec-11-enoyl, n-C18:1) -> Phosphatidylglycerol (dioctadec-11-enoyl, n-C18:1) + phosphate  (cytoplasm)
   Genes: WP_003645558.1

72. Lysophospholipase L1 (2-acylglycerophosphotidate, n-C18:1) (LPLIPAL1A181), EC 3.1.1.5
   1-octadec-11-enoyl-sn-glycerol 3-phosphate + H2O -> Glycerol 3-phosphate + H+ + octadecenoate (n-C18:1)  (cytoplasm)
   Genes: ZJ316_RS13475

73. anteisopentadecanoyl-glycerol-3-phosphate O-acyltransferase (G3PATAI15), EC 2.3.1.15
   fa4coa,Anteiso-C15:0 CoA Anteisopentadecanoyl-CoA + Glycerol 3-phosphate + H+ -> 1-anteisopentadecanoyl-sn-glycerol 3-phosphate (12-methyl-tetradecanoyl, anteiso-C15) + CoA  (cytoplasm)
   Genes: WP_024272607.1 or (ZJ316_RS07830 and ZJ316_RS08750)

74. anteisopentadecanoyl-1-acylglycerol-3-phosphate O-acyltransferase (ACOAAGPATAI15), EC 2.3.1.51
   1-anteisopentadecanoyl-sn-glycerol 3-phosphate (12-methyl-tetradecanoyl, anteiso-C15) + fa4coa,Anteiso-C15:0 CoA Anteisopentadecanoyl-CoA -> CoA + H+ + 1,2-dianteisopentadecanoyl-sn-glycerol 3-phosphate (12-methyl-tetradecanoyl, anteiso-C15)  (cytoplasm)
   Genes: ZJ316_RS09640 or C7M33_RS14935 [WP_003645630.1]

75. anteisopentadecanoyl-phosphatidate cytidylyltransferase (DASYNAI15), EC 2.7.7.41
   CTP + H+ + 1,2-dianteisopentadecanoyl-sn-glycerol 3-phosphate (12-methyl-tetradecanoyl, anteiso-C15) -> CDP-1,2-dianteisopentadecanoylglycerol (12-methyl-tetradecanoyl, anteiso-C15) + Diphosphate  (cytoplasm)
   Genes: ZJ316_RS09590 or C7M33_RS14885 [WP_003640734.1]

76. anteisopentadecanoyl-CDPdiacylglycerolsn-glycerol-3-phosphate 3-phosphatidyltransferase (PGSAAI15), EC 2.7.8.5
   CDP-1,2-dianteisopentadecanoylglycerol (12-methyl-tetradecanoyl, anteiso-C15) + Glycerol 3-phosphate -> CMP + H+ + Phosphatidylglycerophosphate (12-methyl-tetradecanoyl, anteiso-C15)  (cytoplasm)
   Genes: pgsA [WP_003641502.1] or ZJ316_RS11025

77. anteisopentadecanoyl-Phosphatidylglycerophosphate phosphohydrolase (PGPPAI15), EC 3.1.3.27
   H2O + Phosphatidylglycerophosphate (12-methyl-tetradecanoyl, anteiso-C15) -> Phosphatidylglycerol (12-methyl-tetradecanoyl, anteiso-C15) + phosphate  (cytoplasm)
   Genes: WP_003645558.1

78. anteisoheptadecanoyl-glycerol-3-phosphate O-acyltransferase (G3PATAI17), EC 2.3.1.15
   fa12coa,Anteiso-C17:0 CoA Anteisoheptadecanoyl-CoA + Glycerol 3-phosphate -> 1-anteisoheptadecanoyl-sn-glycerol 3-phosphate (14-methyl-hexadecanoyl, anteiso-C17) + CoA  (cytoplasm)
   Genes: WP_024272607.1 or (ZJ316_RS07830 and ZJ316_RS08750)

79. anteisoheptadecanoyl-1-acylglycerol-3-phosphate O-acyltransferase (ACOAAGPATAI17), EC 2.3.1.51
   1-anteisoheptadecanoyl-sn-glycerol 3-phosphate (14-methyl-hexadecanoyl, anteiso-C17) + fa12coa,Anteiso-C17:0 CoA Anteisoheptadecanoyl-CoA -> CoA + 1,2-dianteisoheptadecanoyl-sn-glycerol 3-phosphate (14-methyl-hexadecanoyl, anteiso-C17)  (cytoplasm)
   Genes: ZJ316_RS09640 or C7M33_RS14935 [WP_003645630.1]

80. anteisoheptadecanoyl-phosphatidate cytidylyltransferase (DASYNAI17), EC 2.7.7.41
   CTP + H+ + 1,2-dianteisoheptadecanoyl-sn-glycerol 3-phosphate (14-methyl-hexadecanoyl, anteiso-C17) -> CDP-1,2-dianteisoheptadecanoylglycerol (14-methyl-hexadecanoyl, anteiso-C17) + Diphosphate  (cytoplasm)
   Genes: ZJ316_RS09590 or C7M33_RS14885 [WP_003640734.1]

81. anteisoheptadecanoyl-CDPdiacylglycerolsn-glycerol-3-phosphate 3-phosphatidyltransferase (PGSAAI17), EC 2.7.8.5
   CDP-1,2-dianteisoheptadecanoylglycerol (14-methyl-hexadecanoyl, anteiso-C17) + Glycerol 3-phosphate -> CMP + H+ + Phosphatidylglycerophosphate (14-methyl-hexadecanoyl, anteiso-C17)  (cytoplasm)
   Genes: pgsA [WP_003641502.1] or ZJ316_RS11025

82. anteisoheptadecanoyl-Phosphatidylglycerophosphate phosphohydrolase (PGPPAI17), EC 3.1.3.27
   H2O + Phosphatidylglycerophosphate (14-methyl-hexadecanoyl, anteiso-C17) -> Phosphatidylglycerol (14-methyl-hexadecanoyl, anteiso-C17) + phosphate  (cytoplasm)
   Genes: WP_003645558.1

83. anteisoheptadecanoyl-CDPdiacylglycerol-serine O-phosphatidyltransferase (PSSAAI17), EC 2.7.8.8
   CDP-1,2-dianteisoheptadecanoylglycerol (14-methyl-hexadecanoyl, anteiso-C17) + L-serine -> CMP + H+ + Phosphatidylserine (14-methyl-hexadecanoyl, anteiso-C17)  (cytoplasm)

84. anteisoheptadecanoyl-phosphatidylserine decarboxylase (PSDAI17), EC 4.1.1.65
   H+ + Phosphatidylserine (14-methyl-hexadecanoyl, anteiso-C17) -> CO2 + Phosphatidylethanolamine (14-methyl-hexadecanoyl, anteiso-C17)  (cytoplasm)

85. isotetradecanoyl-glycerol-3-phosphate O-acyltransferase (G3PATI14), EC 2.3.1.15
   Glycerol 3-phosphate + H+ + fa1coa,Iso-C14:0 CoA Isotetradecanoyl-CoA -> 1-isotetradecanoyl-sn-glycerol 3-phosphate (12-methyl-tridecanoyl, iso-C14) + CoA  (cytoplasm)
   Genes: WP_024272607.1 or (ZJ316_RS08750 and ZJ316_RS07830)

86. isotetradecanoyl-1-acylglycerol-3-phosphate O-acyltransferase (ACOAAGPATI14), EC 2.3.1.51
   1-isotetradecanoyl-sn-glycerol 3-phosphate (12-methyl-tridecanoyl, iso-C14) + fa1coa,Iso-C14:0 CoA Isotetradecanoyl-CoA -> CoA + H+ + 1,2-diisotetradecanoyl-sn-glycerol 3-phosphate (12-methyl-tridecanoyl, iso-C14)  (cytoplasm)
   Genes: C7M33_RS14935 [WP_003645630.1] or ZJ316_RS09640

87. isotetradecanoyl-phosphatidate cytidylyltransferase (DASYNI14), EC 2.7.7.41
   CTP + H+ + 1,2-diisotetradecanoyl-sn-glycerol 3-phosphate (12-methyl-tridecanoyl, iso-C14) -> CDP-1,2-diisotetradecanoylglycerol (12-methyl-tridecanoyl, iso-C14) + Diphosphate  (cytoplasm)
   Genes: ZJ316_RS09590 or C7M33_RS14885 [WP_003640734.1]

88. isotetradecanoyl-CDPdiacylglycerolsn-glycerol-3-phosphate 3-phosphatidyltransferase (PGSAI14), EC 2.7.8.5
   CDP-1,2-diisotetradecanoylglycerol (12-methyl-tridecanoyl, iso-C14) + Glycerol 3-phosphate -> CMP + H+ + Phosphatidylglycerophosphate (12-methyltridecanoyl, iso-C14)  (cytoplasm)
   Genes: pgsA [WP_003641502.1] or ZJ316_RS11025

89. isotetradecanoyl-Phosphatidylglycerophosphate phosphohydrolase (PGPPI14), EC 3.1.3.27
   H2O + Phosphatidylglycerophosphate (12-methyltridecanoyl, iso-C14) -> Phosphatidylglycerol (12-methyltridecanoyl, iso-C14) + phosphate  (cytoplasm)
   Genes: WP_003645558.1